One subsystem of Leucobacter sp. isolate H4 (Dengtongchu/Genome-metabolic-model), a genome-scale metabolic model of Leucobacter sp.: 3 reactions and 1 gene.
The model file names no subsystems; reactions are grouped by the subsystem or pathway that their identifiers have in BiGG, VMH, KEGG or MetaCyc, so a group may be only a fragment of its pathway.

- FMN C17H19N4O9P + H+ + NADPH -> Flavin mononucleotide reduced C17H21N4O9P + NADP+ in the cytosol. FMN reductase  NADPH dependent, no gene assigned.
- 4 H+ [cytosol] + Menaquinol 7 [cytosol] + 0.5 O2 [cytosol] -> H2O [cytosol] + 4 H+ [extracellular space] + Menaquinone 7 [cytosol]. Menauinol oxidase  72 protons, no gene assigned.
- H+ + Menaquinone 7 + NADH -> Menaquinol 7 + NAD+ in the cytosol. NADH dehydrogenase  Menaquinone 7  no proton, encoded by XPP26489_1.

Subsystem: Membrane bioenergetics